Ubiquinone biosynthesis in Hanseniaspora osmophila

Class: Cofactor biosynthesis. Proteins placed by automatic annotation (unreviewed entries).

Member: 2-methoxy-6-polyprenyl-1,4-benzoquinol methylase (EC 2.1.1.201). Genes: COQ5 (AWRI3579_g278, A0A1E5RZF3)
  a 2-methoxy-6-(all-trans-polyprenyl)benzene-1,4-diol + S-adenosyl-L-methionine = a 5-methoxy-2-methyl-3-(all-trans-polyprenyl)benzene-1,4-diol + S-adenosyl-L-homocysteine + H(+) [RHEA:28286]
Member: 3-demethylubiquinol 3-O-methyltransferase (EC 2.1.1.64); polyprenyldihydroxybenzoate methyltransferase (EC 2.1.1.114). Genes: COQ3 (AWRI3579_g4437, A0A1E5R0A4)
  a 3-demethylubiquinol + S-adenosyl-L-methionine = a ubiquinol + S-adenosyl-L-homocysteine + H(+) [RHEA:44380]
  a 3-demethylubiquinone + S-adenosyl-L-methionine = a ubiquinone + S-adenosyl-L-homocysteine [RHEA:81215]
  a 3,4-dihydroxy-5-(all-trans-polyprenyl)benzoate + S-adenosyl-L-methionine = a 4-hydroxy-3-methoxy-5-(all-trans-polyprenyl)benzoate + S-adenosyl-L-homocysteine + H(+) [RHEA:44452]
Member: 4-hydroxybenzoate polyprenyltransferase (EC 2.5.1.39). Genes: COQ2 (AWRI3579_g4291, A0A1E5R2V9)
  an all-trans-polyprenyl diphosphate + 4-hydroxybenzoate = a 4-hydroxy-3-(all-trans-polyprenyl)benzoate + diphosphate [RHEA:44504]
Member: 3-demethoxyubiquinol 3-hydroxylase (EC 1.14.99.60). Genes: COQ7 (AWRI3579_g2687, A0A1E5RCR7)
  a 5-methoxy-2-methyl-3-(all-trans-polyprenyl)benzene-1,4-diol + AH2 + O2 = a 3-demethylubiquinol + A + H2O [RHEA:50908]
Member: 4-hydroxy-3-methoxy-5-polyprenylbenzoate decarboxylase (EC 4.1.1.130). Genes: COQ4 (AWRI3579_g3170, A0A1E5R821)
  a 4-hydroxy-3-methoxy-5-(all-trans-polyprenyl)benzoate + H(+) = a 2-methoxy-6-(all-trans-polyprenyl)phenol + CO2 [RHEA:81179]
Member: 4-hydroxy-3-polyprenylbenzoate 5-hydroxylase (EC 1.14.15.45); 2-methoxy-6-polyprenylphenol 4-hydroxylase (EC 1.14.15.46). Genes: COQ6 (AWRI3579_g1562, A0A1E5RGN2)
  a 4-hydroxy-3-(all-trans-polyprenyl)benzoate + 2 reduced [2Fe-2S]-[ferredoxin] + O2 + 2 H(+) = a 3,4-dihydroxy-5-(all-trans-polyprenyl)benzoate + 2 oxidized [2Fe-2S]-[ferredoxin] + H2O [RHEA:81195]
  a 2-methoxy-6-(all-trans-polyprenyl)phenol + 2 reduced [2Fe-2S]-[ferredoxin] + O2 + 2 H(+) = a 2-methoxy-6-(all-trans-polyprenyl)benzene-1,4-diol + 2 oxidized [2Fe-2S]-[ferredoxin] + H2O [RHEA:81183]
Other members. Genes: AWRI3579_g2956 (A0A1E5RAB7)
